Flp/Tad pili in Tardibacter chloracetimidivorans JJ-A5

Genome GCF_001890385.1 (Alphaproteobacteria); 10 of 12 orthologous groups present.

- CpaA, Flp/Tad pilus assembly peptidase CpaA/TadV (COG4960): BSL82_RS16090 (WP_158010970.1, 178 aa)
- CpaB, Flp/Tad pilus assembly protein CpaB/RcpC (COG3745): BSL82_RS16030 (WP_072598267.1, 288 aa)
- CpaC, Flp/Tad pilus assembly secretin CpaC/RcpA (COG4964): BSL82_RS16035 (WP_226998506.1, 504 aa)
- CpaE, Flp/Tad pilus assembly ATPase CpaE/TadZ, contains N-terminal REC/TadZ_N domain (COG4963): BSL82_RS16060 (WP_072598271.1, 401 aa)
- CpaF, Flp/Tad pilus assembly ATPase CpaF/TadA (COG4962): BSL82_RS00135 (WP_072595479.1, 332 aa), BSL82_RS04175 (WP_072596174.1, 335 aa), BSL82_RS10275 (WP_072597387.1, 335 aa), BSL82_RS16065 (WP_072598272.1, 464 aa), BSL82_RS18600 (WP_026149853.1, 321 aa)
- Flp, Flp/Tad pilus pilin protein Flp (COG3847): BSL82_RS09780 (WP_226998418.1, 59 aa), BSL82_RS09785 (WP_072597210.1, 57 aa), BSL82_RS16025 (WP_072598266.1, 61 aa)
- TadB, Flp/Tad pilus assembly platform protein TadB (COG4965): BSL82_RS16070 (WP_072598273.1, 331 aa)
- TadC, Flp/Tad pilus assembly platform protein TadC (COG2064): BSL82_RS16075 (WP_072598274.1, 323 aa)
- TadD, Flp/Tad pilus assembly pilotin TadD, contains TPR repeats (COG5010): BSL82_RS04000 (WP_083579025.1, 494 aa), BSL82_RS06440 (WP_083579077.1, 540 aa), BSL82_RS08160 (WP_072596835.1, 532 aa), BSL82_RS16080 (WP_072598275.1, 344 aa), BSL82_RS20790 (WP_193408587.1, 288 aa)
- TadE, Flp/Tad pilus assembly protein TadE/TadG (TadG includes C-terminal von Willebrand factor A (vWFA) domain) (COG4961): BSL82_RS02060 (WP_072595810.1, 145 aa), BSL82_RS02065 (WP_072595811.1, 149 aa), BSL82_RS02070 (WP_072595812.1, 423 aa), BSL82_RS02075 (WP_083578989.1, 143 aa), BSL82_RS02080 (WP_072595814.1, 167 aa), BSL82_RS16050 (WP_072598841.1, 163 aa)
Not found in this genome: RcpB (COG6008), TadF (COG6007)
